Organism: Allium sativum
Source: MapMan bin assignment (PLAZA 5.0)

Genes assigned to this bin (4):
Asa0G05890, Asa4G04785, Asa6G02151, Asa7G02860

MapMan bin: Cell wall organisation > hemicellulose > xylan > modification and degradation > endo-beta-1,4-xylanase
Identifier: 21.2.2.2.4
Parent bin: Cell wall organisation > hemicellulose > xylan > modification and degradation
